Atrazine degradation - Fusarium vanettenii
KEGG pathway nhe00791
Organism: Fusarium vanettenii (Eukaryotes > Fungi > Ascomycetes > Sordariomycetes)
Derived from the reference map by orthology, which does not show that the pathway is active here.
Class: Metabolism > Xenobiotics biodegradation and metabolism

## Reactions
- Cyanamide => Urea. Urea <=> Cyanamide + H2O (R00778, EC 4.2.1.69). Catalysed by cyanamide hydratase: NECHADRAFT_86354, NECHADRAFT_97503.
- Urea => CO2. Urea + H2O <=> CO2 + 2 Ammonia (R00131, EC 3.5.1.5). Catalysed by urease: NECHADRAFT_65875.
- Urea => Urea-1-carboxylate. ATP + Urea + HCO3- <=> ADP + Orthophosphate + Urea-1-carboxylate (R00774, EC 6.3.4.6). Catalysed by urea/guanidine carboxylase: NECHADRAFT_44732; urea carboxylase / allophanate hydrolase: NECHADRAFT_79968.
- Urea-1-carboxylate => CO2. Urea-1-carboxylate + H2O <=> 2 CO2 + 2 Ammonia (R00005, EC 3.5.1.54). Catalysed by urea carboxylase / allophanate hydrolase: NECHADRAFT_79968.
- Urea => HCO3-. Urea + 2 H2O <=> HCO3- + 2 Ammonia (R13420, EC 3.5.1.5). Catalysed by urease: NECHADRAFT_65875.
- ATP + Guanidine + HCO3- <=> ADP + Orthophosphate + Carboxyguanidine (R13626, EC 6.3.4.26). Catalysed by urea/guanidine carboxylase: NECHADRAFT_44732.

## Compounds on the reference map, across all species
CO2; Urea; HCO3-; Urea-1-carboxylate; Cyanamide; Atrazine; Hydroxyatrazine; N-Isopropylammelide; Cyanuric acid; Biuret; Deisopropylatrazine; Deisopropylhydroxyatrazine; N-Ethylammelide; Deethylatrazine; Deisopropyldeethylatrazine; Ammeline; Ammelide; 2-Chloro-4-hydroxy-6-amino-1,3,5-triazine; Melamine; Cyromazine; N-Cyclopropylammeline; N-Cyclopropylammelide; 1-Carboxybiuret; Urea-1,3-dicarboxylate
